Organism: Pseudidiomarina aquimaris. Proteins placed by automatic annotation (unreviewed entries).

Member: glycine hydroxymethyltransferase (EC 2.1.2.1). Genes: glyA (CWE21_12020, A0A432XC18)
  (6R)-5,10-methylene-5,6,7,8-tetrahydrofolate + glycine + H2O = (6S)-5,6,7,8-tetrahydrofolate + L-serine [RHEA:15481]
Member: methylenetetrahydrofolate dehydrogenase (NADP(+)) (EC 1.5.1.5); methenyltetrahydrofolate cyclohydrolase (EC 3.5.4.9). Genes: folD (CWE21_07740, A0A432XG44)
  (6R)-5,10-methylene-5,6,7,8-tetrahydrofolate + NADP(+) = (6R)-5,10-methenyltetrahydrofolate + NADPH [RHEA:22812]
  (6R)-5,10-methenyltetrahydrofolate + H2O = (6R)-10-formyltetrahydrofolate + H(+) [RHEA:23700]

Pathway: tetrahydrofolate interconversion (one-carbon metabolism) in Pseudidiomarina aquimaris.
